Organism: Brevibacterium aurantiacum. Proteins placed by automatic annotation (unreviewed entries).

Other members. Genes: BAUR9175_01148 (A0A2H1IBN0), pgsA (FO013_10815, A0A556CF86)

Pathway: phospholipid metabolism (lipid metabolism) in Brevibacterium aurantiacum.
